Organism: Martelella mediterranea. Proteins placed by automatic annotation (unreviewed entries).

Sub-pathway: glutathione from L-cysteine and L-glutamate
Step 2 of 2: glutathione synthase (EC 6.3.2.3). Genes: gshB (EDC90_101096, A0A4R3NTA0)
  gamma-L-glutamyl-L-cysteine + glycine + ATP = glutathione + ADP + phosphate + H(+) [RHEA:13557]

Pathway: glutathione biosynthesis (sulfur metabolism) in Martelella mediterranea.
